Trehalose biosynthesis I

Organism: Oryza meyeriana var. granulata
Source: Plant Reactome R-OGR-1119516; GO: trehalose biosynthetic process (GO:0005992)

Inferred computationally, by protein orthology, from the curated rice pathway; names of forms and residue numbers follow that pathway's proteins.

Parent pathway: Carbohydrate metabolism

Steps in order:

Step 1: alpha,alpha-trehalose-phosphate synthase (UDP-forming)
Reaction: G6P + UDP-Glc → UDP + αα-T6P + H+
Takes place in: cytosol
Catalysed by: alpha,alpha-trehalose-phosphate synthase (UDP-forming), alpha,alpha-trehalose-phosphate synthase (UDP-forming) activity (EC 2.4.1.15)
Where:
  G6P = alpha-D-glucose 6-phosphate(2-)
  UDP-Glc = UDP-alpha-D-glucose(2-)
  αα-T6P = alpha,alpha-trehalose 6-phosphate
  alpha,alpha-trehalose-phosphate synthase (UDP-forming) = any of Homologues of trehalose synthase (LOC_OS09G23350.1), Homologues of trehalose-6-phosphate synthase (LOC_OS05G44210.1), Homologues of trehalose-6-phosphate synthase (LOC_OS09G20990.1), Homologues of trehalose phosphatase (LOC_OS12G32130.1)
  Homologues of trehalose synthase (LOC_OS09G23350.1) = any of GrLcomp108271_c0_seq1, GrLcomp104835_c1_seq1
  Homologues of trehalose-6-phosphate synthase (LOC_OS05G44210.1) = any of GrLcomp85317_c0_seq1, GrLcomp62368_c0_seq1
  Homologues of trehalose-6-phosphate synthase (LOC_OS09G20990.1) = any of GrLcomp98620_c0_seq1, GrLcomp108543_c0_seq1, GrLcomp66646_c0_seq1, GrLcomp87649_c0_seq1, GrLcomp108543_c0_seq3, GrLcomp85534_c0_seq1, GrLcomp89992_c0_seq1, GrLcomp98620_c0_seq2, GrLcomp108543_c0_seq2
  Homologues of trehalose phosphatase (LOC_OS12G32130.1) = any of GrLcomp43232_c0_seq1, GrLcomp59073_c0_seq1
Leads to: step 2

Step 2: Trehalose-phosphatase
Reaction: αα-T6P + H2O → alpha,alpha'-trehalose + Pi
Takes place in: cytosol
Catalysed by: GrLcomp107210_c0_seq2, trehalose-phosphatase activity (EC 3.1.3.12)

Genes (16): GrLcomp104835_c1_seq1, GrLcomp107210_c0_seq2, GrLcomp108271_c0_seq1, GrLcomp108543_c0_seq1, GrLcomp108543_c0_seq2, GrLcomp108543_c0_seq3, GrLcomp43232_c0_seq1, GrLcomp59073_c0_seq1, GrLcomp62368_c0_seq1, GrLcomp66646_c0_seq1, GrLcomp85317_c0_seq1, GrLcomp85534_c0_seq1, GrLcomp87649_c0_seq1, GrLcomp89992_c0_seq1, GrLcomp98620_c0_seq1, GrLcomp98620_c0_seq2